L-proline biosynthesis in Pectobacterium fontis

Class: Amino-acid biosynthesis. Proteins placed by automatic annotation (unreviewed entries).

Sub-pathway: L-glutamate 5-semialdehyde from L-glutamate
Step 1 of 2: glutamate 5-kinase (EC 2.7.2.11). Genes: proB (OI69_17675, A0A7V8IG58)
  L-glutamate + ATP = L-glutamyl 5-phosphate + ADP [RHEA:14877]
Step 2 of 2: glutamate-5-semialdehyde dehydrogenase (EC 1.2.1.41). Genes: proA (OI69_17670, A0A7V8IG28)
  L-glutamate 5-semialdehyde + phosphate + NADP(+) = L-glutamyl 5-phosphate + NADPH + H(+) [RHEA:19541]

Sub-pathway: L-proline from L-glutamate 5-semialdehyde
Step 1 of 1: pyrroline-5-carboxylate reductase (EC 1.5.1.2). Genes: proC (OI69_05540, A0A7V8L5Q4)
  L-proline + NAD(+) = (S)-1-pyrroline-5-carboxylate + NADH + 2 H(+) [RHEA:14105]
  L-proline + NADP(+) = (S)-1-pyrroline-5-carboxylate + NADPH + 2 H(+) [RHEA:14109]
